Glycogen biosynthesis in Aspergillus neoniger CBS 115656

Class: Glycan biosynthesis. Proteins placed by automatic annotation (unreviewed entries).

Member: glycogen(starch) synthase (EC 2.4.1.11). Genes: BO87DRAFT_385317 (A0A318YP42)
  [(1->4)-alpha-D-glucosyl](n) + UDP-alpha-D-glucose = [(1->4)-alpha-D-glucosyl](n+1) + UDP + H(+) [RHEA:18549]
Other members. Genes: BO87DRAFT_380915 (A0A318Y9J4)
